# Flagellar assembly - Arthrobacter jiangjiafuii
KEGG pathway ajg02040
Organism: Arthrobacter jiangjiafuii (Prokaryotes > Bacteria > Actinomycetota > Arthrobacter)
Genes are placed on KEGG's reference pathway by orthology. The organism may not use every step.
Class: Cellular Processes > Cell motility

[Genes]
fliE (KKR91_02200): flagellar hook-basal body complex protein FliE [K02408]
fliF (KKR91_02205): flagellar M-ring protein FliF [K02409]
fliG (KKR91_02210): flagellar motor switch protein FliG [K02410]
KKR91_02215: hypothetical protein [K02411]
KKR91_02220: FliI/YscN family ATPase [K02412; EC 7.4.2.8]
KKR91_02225: hypothetical protein [K02413]
fliN (KKR91_02270): flagellar motor switch protein FliN [K02417]
fliO (KKR91_02275): flagellar biosynthetic protein FliO [K02418]
fliP (KKR91_02280): flagellar type III secretion system pore protein FliP [K02419]
fliQ (KKR91_02285): flagellar biosynthesis protein FliQ [K02420]
KKR91_02290: flagellar biosynthetic protein FliR [K02421]
KKR91_02300: flagellar biosynthesis protein FlhA [K02400]
KKR91_02295: EscU/YscU/HrcU family type III secretion system export apparatus switch protein [K02401]
KKR91_02190: flagellar biosynthesis protein FlgB [K02387]
flgC (KKR91_02195): flagellar basal body rod protein FlgC [K02388]
KKR91_02240: flagellar hook capping protein [K02389]
KKR91_02245: flagellar hook protein FlgE [K02390]
flgK (KKR91_02150): flagellar hook-associated protein FlgK [K02396]
flgL (KKR91_02145): flagellar hook-associated protein FlgL [K02397]
KKR91_02165: flagellin [K02406]
KKR91_02170: flagellin [K02406]
fliD (KKR91_02175): flagellar filament capping protein FliD [K02407]
fliS (KKR91_02180): flagellar export chaperone FliS [K02422]
KKR91_02255: MotA/TolQ/ExbB proton channel family protein [K02556]
KKR91_02260: flagellar motor protein MotB [K02557]
KKR91_06775: RNA polymerase sigma factor [K03086]
KKR91_02160: sigma-70 family RNA polymerase sigma factor [K02405]
